Organism: Collichthys lucidus. Proteins placed by automatic annotation (unreviewed entries).

Member: aminocarboxymuconate-semialdehyde decarboxylase (EC 4.1.1.45). Genes: D9C73_001169 (A0A4U5U0G5), D9C73_001165 (A0A4U5U2B5)
  (2Z,4Z)-2-amino-3-carboxymuconate 6-semialdehyde + H(+) = 2-aminomuconate 6-semialdehyde + CO2 [RHEA:16557]

Pathway: quinolate metabolism (secondary metabolite metabolism) in Collichthys lucidus.
